One subsystem of EMBL GEMs Paenibacillus larvae subsp larvae ATCC 9545, a genome-scale metabolic model of Paenibacillus larvae subsp larvae ATCC 9545: 63 reactions and 65 genes.
The model file names no subsystems; reactions are grouped by the subsystem or pathway that their identifiers have in BiGG, VMH, KEGG or MetaCyc, so a group may be only a fragment of its pathway.

- Arbutin 6-phosphate + H2O → D-Glucose 6-phosphate + Hydroquinone in the cytosol. Arbutin 6-phosphate glucohydrolase (EC 3.2.1.86), encoded by WP_036654219.1 or WP_036655315.1.
- D-Glucose 1-phosphate ⇌ D-Glucose 6-phosphate in the cytosol. Phosphoglucomutase (EC 5.4.2.5), encoded by WP_036655459.1.
- Adenosine + H2O → Adenine + D-Ribose in the cytosol. Adenosine hydrolase (EC 3.2.2.8), encoded by WP_036655611.1.
- ATP + D-Ribose → ADP + H+ + Alpha-D-Ribose 5-phosphate in the cytosol. Ribokinase (EC 2.7.1.15), encoded by WP_023482330.1 or WP_024095245.1 or WP_077585182.1.
- Alpha-D-Ribose 1-phosphate ⇌ Alpha-D-Ribose 5-phosphate in the cytosol. Phosphopentomutase (EC 5.4.2, 5.4.2.2, 5.4.2.7), encoded by WP_023482579.1.
- H2O + Alpha-D-Ribose 5-phosphate → Phosphate + D-Ribose in the cytosol. Ribose 5-phosphate phosphatase, encoded by WP_024093660.1 or WP_024093924.1.
- Butanal + H2O + NAD+ → Butyrate (n-C4:0) + 2 H+ + NADH in the cytosol. Aldehyde dehydrogenase (butanal, NAD), encoded by WP_077584900.1.
- Butanal + H2O + Ferredoxin (oxidized form 4:2) ⇌ Butyrate (n-C4:0) + 3 H+ + Ferredoxin (reduced form 4:2) in the cytosol. Butyraldehyde:ferredoxin oxidoreductase, no gene assigned.
- 4-Methyl-2-oxopentanoate + CoA + Ferredoxin (oxidized form 4:2) ⇌ CO2 + H+ + Isovaleryl-CoA + Ferredoxin (reduced form 4:2) in the cytosol. 4-methyl-2-oxopentaoate dehydrogenase (ferredoxin), no gene assigned.
- N-Acetyl-D-mannosamine + ATP → N-Acetyl-D-mannosamine 6-phosphate + ADP + H+ in the cytosol. N-acetyl-D-mannosamine kinase (EC 2.7.1.60), encoded by WP_023485008.1.
- N-Acetyl-D-mannosamine 6-phosphate ⇌ N-Acetyl-D-glucosamine 6-phosphate in the cytosol. N-acetylmannosamine 6-phosphate epimerase (EC 5.1.3.9), encoded by WP_036654189.1.
- N-Acetyl-D-glucosamine 6-phosphate + H2O → Acetate + D-Glucosamine 6-phosphate in the cytosol. N-acetylglucosamine-6-phosphate deacetylase (EC 3.5.1.25), encoded by WP_023484079.1.
- D-Glucosamine 6-phosphate + H2O → D-Fructose 6-phosphate + Ammonium in the cytosol. Glucosamine-6-phosphate deaminase (EC 3.5.99.6), encoded by WP_023484080.1 or WP_036656587.1.
- D-Fructose 6-phosphate + H2O → D-Fructose + Phosphate in the cytosol. D-fructose 6-phosphate phosphatase, encoded by WP_024093660.1 or WP_024093924.1.
- ATP + D-Fructose → ADP + D-Fructose 6-phosphate + H+ in the cytosol. Hexokinase (D-fructose:ATP) (EC 2.7.1.4), encoded by WP_023482914.1.
- D-Mannitol 1-phosphate + NAD+ ⇌ D-Fructose 6-phosphate + H+ + NADH in the cytosol. Mannitol-1-phosphate 5-dehydrogenase (EC 1.1.1.17), encoded by WP_023485401.1.
- D-Mannose 6-phosphate ⇌ D-Fructose 6-phosphate in the cytosol. Mannose-6-phosphate isomerase (EC 5.3.1.8), encoded by WP_023484856.1.
- D Arabinose ⇌ D-Ribulose in the cytosol. L-fucose isomerase (EC 5.3.1.3), encoded by WP_023482837.1.
- H2O + 6pgg c → D-Glucose 6-phosphate + D-Glucose in the cytosol. 6-phospho-beta-glucosidase, encoded by WP_036654219.1 or WP_036655315.1.
- H2O + Cyclic diguanosine monophosphate → H+ + 5-Phosphoguanylyl(3->5)guanosine in the cytosol. 3,5-cyclic-nucleotide phosphodiesterase, encoded by WP_023483186.1 or WP_023484325.1 or WP_023484445.1 or WP_036655677.1 or WP_046655202.1 or WP_077585265.1.
- Cytidine + H2O → Cytosine + D-Ribose in the cytosol. Cytidine hydrolase (EC 3.2.2.8), encoded by WP_023483182.1 or WP_036655611.1.
- ATP + Deoxyribose → 2-Deoxy-D-ribose 5-phosphate + ADP + H+ in the cytosol. Deoxyribokinase (EC 2.7.1.15), encoded by WP_023482330.1 or WP_024095245.1.
- 2-Deoxy-D-ribose 5-phosphate → Acetaldehyde + Glyceraldehyde 3-phosphate in the cytosol. Deoxyribose-phosphate aldolase (EC 4.1.2.4), encoded by WP_023483789.1.
- Acetaldehyde + H2O + NAD+ → Acetate + 2 H+ + NADH in the cytosol. Aldehyde dehydrogenase (acetaldehyde, NAD) (EC 1.2.1.5), encoded by WP_077584900.1.
- D-Tagatose 1,6-biphosphate ⇌ Dihydroxyacetone phosphate + Glyceraldehyde 3-phosphate in the cytosol. Tagatose-bisphosphate aldolase (EC 4.1.2.40), encoded by WP_036657256.1.
- 2-Deoxy-D-ribose 1-phosphate ⇌ 2-Deoxy-D-ribose 5-phosphate in the cytosol. Phosphopentomutase 2 (deoxyribose) (EC 5.4.2.7), encoded by WP_023482579.1.
- H2O + Sucrose 6-phosphate → D-Fructose + D-Glucose 6-phosphate in the cytosol. Beta-fructofuranosidase (EC 3.2.1.26), no gene assigned.
- ATP + D-Fructose 1-phosphate → ADP + D-Fructose 1,6-bisphosphate + H+ in the cytosol. Fructose-1-phosphate kinase (EC 2.7.1.56), encoded by WP_023484852.1 or WP_024093975.1.
- H2O + Melibiose → D-Galactose + D-Glucose in the cytosol. A-galactosidase (melibiose) (EC 3.2.1.22), encoded by WP_023484765.1.
- ATP + D-Galactose ⇌ ADP + Alpha-D-Galactose 1-phosphate + H+ in the cytosol. Galactokinase (EC 2.7.1.6), encoded by WP_023482269.1.
- ATP + D-Gluconate → 6-Phospho-D-gluconate + ADP + H+ in the cytosol. Gluconokinase (EC 2.7.1.12), encoded by WP_036654180.1.
- D-Glucuronate ⇌ D-Fructuronate in the cytosol. Glucuronate isomerase (D-glucuronate) (EC 5.3.1.12), encoded by WP_023483449.1.
- D-Mannonate + NAD+ ⇌ D-Fructuronate + H+ + NADH in the cytosol. Mannonate oxidoreductase (EC 1.1.1.57), no gene assigned.
- D-Galacturonate ⇌ D-Tagaturonate in the cytosol. Glucuronate isomerase (D-galacturonate) (EC 5.3.1.12), encoded by WP_023483449.1.
- (3S)-3-Hydroxyadipyl-CoA + NAD+ ⇌ H+ + NADH + 3-Oxoadipyl-CoA in the cytosol. 3-hydroxyadipyl-CoA dehydrogenase (NAD+) (EC 1.1.1.35), encoded by WP_023483847.1.
- H+ + Hydroxypyruvate + NADH → (R)-Glycerate + NAD+ in the cytosol. Hydroxypyruvate reductase (NADH) (EC 1.1.1.81), encoded by WP_023482749.1 or WP_036658397.1.
- 2-Hydroxy-3-oxopropanoate + H+ + NADH ⇌ (R)-Glycerate + NAD+ in the cytosol. Tartronate semialdehyde reductase (EC 1.1.1.60), encoded by WP_077585285.1.
- Acetyl-CoA + Hexanoate (n-C6:0) → Acetate + Hexanoyl-CoA (n-C6:0CoA) in the cytosol. Acetyl-CoA:hexanoate-CoA transferase (EC 2.8.3.8), no gene assigned.
- Myo-Inositol + NADP+ ⇌ H+ + NADPH + 2-Inosose in the cytosol. Ketoinositol reductase, encoded by WP_023483412.1 or WP_023485288.1.
- H2O + L-Lactaldehyde + NAD+ → 2 H+ + L-Lactate + NADH in the cytosol. Lactaldehyde dehydrogenase (EC 1.2.1.22), encoded by WP_077584900.1.
- H+ + L-Lactaldehyde + NADH ⇌ (S)-Propane-1,2-diol + NAD+ in the cytosol. Lacaldehyde reductase (S-propane-1,2-diol forming) (EC 1.1.1.77), encoded by WP_023482877.1.
- H2O + 2(alpha-D-Mannosyl-6-phosphate)-D-glycerate → (R)-Glycerate + D-Mannose 6-phosphate in the cytosol. 2-O-alpha-mannosyl-6-phosphate-D-glycerate hydrolase (EC 3.2.1.170), encoded by WP_036658257.1.
- H2O + D-Mannose 6-phosphate → D-Mannose + Phosphate in the cytosol. Mannose 6-phosphate phosphatase, encoded by WP_024093660.1 or WP_024093924.1.
- ATP + D-Mannose → ADP + H+ + D-Mannose 6-phosphate in the cytosol. Hexokinase (D-mannose:ATP) (EC 2.7.1.7), no gene assigned.
- D-Mannose 1-phosphate ⇌ D-Mannose 6-phosphate in the cytosol. Phosphomannomutase (EC 5.4.2.8), encoded by WP_023484011.1.
- D-Mannonate → 2-Dehydro-3-deoxy-D-gluconate + H2O in the cytosol. D-mannonate hydrolyase (EC 4.2.1.8), encoded by WP_036658090.1.
- 2-Dehydro-3-deoxy-D-gluconate + ATP → 2-Dehydro-3-deoxy-D-gluconate 6-phosphate + ADP + H+ in the cytosol. 2-dehydro-3-deoxygluconokinase (EC 2.7.1.45), encoded by WP_023483447.1.
- 2-Oxobutanoate + CoA → Formate + Propanoyl-CoA in the cytosol. 2-Oxobutanoate formate lyase (EC 2.3.1.54), encoded by WP_023483670.1 and WP_036656873.1.
- H2O + Oxaloacetate + Propanoyl-CoA → 2-Methylcitrate + CoA + H+ in the cytosol. 2-methylcitrate synthase (EC 2.3.3.5), encoded by WP_023485341.1.
- 2-Methylcitrate → Cis-2-Methylaconitate + H2O in the cytosol. 2-methylcitrate dehydratase (EC 4.2.1.79), encoded by WP_023485342.1.
- Cis-2-Methylaconitate + H2O ⇌ Methylisocitrate in the cytosol. 2-methylisocitrate dehydratase (EC 4.2.1.99), encoded by WP_023485144.1.
- Methylisocitrate ⇌ Pyruvate + Succinate in the cytosol. Methylisocitrate lyase (EC 4.1.3.30), encoded by WP_023485343.1.
- Phosphate + Propanoyl-CoA → CoA + Propanoyl phosphate in the cytosol. Phosphate acetyltransferase (EC 2.3.1.8), no gene assigned.
- ADP + Propanoyl phosphate ⇌ ATP + Propionate (n-C3:0) in the cytosol. Propionate kinase (EC 2.7.2.15), encoded by WP_023482695.1.
- ATP + CoA + Phenylacetic acid → AMP + Phenylacetyl-CoA + Diphosphate in the cytosol. Phenylacetate-CoA ligase (EC 6.2.1.30), encoded by WP_036656439.1.
- ATP + D-Tagatose 6-phosphate → ADP + H+ + D-Tagatose 1,6-biphosphate in the cytosol. Phosphofructokinase (EC 2.7.1.56), encoded by WP_023483890.1 or WP_023483936.1 or WP_023484852.1.
- 2-Phosphoglycolate + H2O → Glycolate + Phosphate in the cytosol. Phosphoglycolate phosphatase (EC 3.1.3.18), encoded by WP_023484082.1 or WP_023485010.1 or WP_051428098.1.
- H2O + Alpha,alpha'-Trehalose 6-phosphate → D-Glucose 6-phosphate + D-Glucose in the cytosol. Trehalose-6-phosphate hydrolase (EC 3.2.1.93), encoded by WP_023484213.1.
- UDPglucose ⇌ UDPgalactose in the cytosol. UDPglucose 4-epimerase (EC 5.1.3.2), encoded by WP_023482268.1 or WP_023482887.1 or WP_024094200.1.
- H2O + Uridine → D-Ribose + Uracil in the cytosol. Uridine hydrolase (EC 3.2.2.3), encoded by WP_023483182.1 or WP_036655611.1.
- Glycerol 3-phosphate + H2O → Glycerol + Phosphate in the cytosol. Glycerol-3-phosphatase (EC 3.1.3.21), encoded by WP_024093660.1 or WP_024093924.1.
- Glycerol + NAD+ → Dihydroxyacetone + H+ + NADH in the cytosol. Glycerol dehydrogenase (EC 1.1.1.6), encoded by WP_023482866.1.
- ATP + Glycerol → ADP + Glycerol 3-phosphate + H+ in the cytosol. Glycerol kinase (EC 2.7.1.30), encoded by WP_023483897.1.

Subsystem: Alternate Carbon Metabolism